Organism: Hansschlegelia quercus. Proteins placed by automatic annotation (unreviewed entries).

Sub-pathway: L-cysteine from L-serine
Step 1 of 2: serine O-acetyltransferase (EC 2.3.1.30). Genes: cysE (EYR15_00285, A0A4Q9GK44)
  L-serine + acetyl-CoA = O-acetyl-L-serine + CoA [RHEA:24560]

Pathway: L-cysteine biosynthesis (amino-acid biosynthesis) in Hansschlegelia quercus.
